L-methionine biosynthesis via de novo pathway in Thermococcus guaymasensis DSM 11113

Class: Amino-acid biosynthesis. Proteins placed by automatic annotation (unreviewed entries).

Other members. Genes: X802_03370 (A0A0X1KJ80)
